L-threonine biosynthesis in Halalkalibacter akibai JCM 9157

Class: Amino-acid biosynthesis. Proteins placed by automatic annotation (unreviewed entries).

Sub-pathway: L-threonine from L-aspartate
Step 1 of 5: aspartate kinase (EC 2.7.2.4). Genes: JCM9157_528 (W4QQC1), JCM9157_1972 (W4QS11), JCM9157_3231 (W4QVB7)
  L-aspartate + ATP = 4-phospho-L-aspartate + ADP [RHEA:23776]
Step 2 of 5: aspartate-semialdehyde dehydrogenase (EC 1.2.1.11). Genes: asd (JCM9157_3230, W4QXN9)
  L-aspartate 4-semialdehyde + phosphate + NADP(+) = 4-phospho-L-aspartate + NADPH + H(+) [RHEA:24284]
Step 3 of 5: homoserine dehydrogenase (EC 1.1.1.3). Genes: JCM9157_2174 (W4QSL5), JCM9157_1714 (W4QSN5)
  L-homoserine + NADP(+) = L-aspartate 4-semialdehyde + NADPH + H(+) [RHEA:15761]
Step 4 of 5: homoserine kinase (EC 2.7.1.39). Genes: thrB (JCM9157_273, W4QPK7)
  L-homoserine + ATP = O-phospho-L-homoserine + ADP + H(+) [RHEA:13985]
Step 5 of 5: threonine synthase (EC 4.2.3.1). Genes: JCM9157_272 (W4QNN0)
  O-phospho-L-homoserine + H2O = L-threonine + phosphate [RHEA:10840]

Not placed at a step:
Other members. Genes: JCM9157_270 (W4QMF4)
